A KEGG organism pathway
Organism: Fontisubflavum oceani (Prokaryotes > Bacteria > Alphaproteobacteria > Fontisubflavum)
Derived from the reference map by orthology, which does not show that the pathway is active here.

## Reaction sequence 1 (genes listed for only part of it)
1. 5-Phospho-alpha-D-ribose 1-diphosphate <=> 1-(5-Phospho-D-ribosyl)-ATP. 1-(5-Phospho-D-ribosyl)-ATP + Diphosphate <=> ATP + 5-Phospho-alpha-D-ribose 1-diphosphate (R01071, EC 2.4.2.17). Catalysed by ATP phosphoribosyltransferase: hisG (QTA57_01445); ATP phosphoribosyltransferase regulatory subunit: QTA57_01450.
2. 1-(5-Phospho-D-ribosyl)-ATP => Phosphoribosyl-AMP. 1-(5-Phospho-D-ribosyl)-ATP + H2O <=> Phosphoribosyl-AMP + Diphosphate (R04035, EC 3.6.1.31). Catalysed by phosphoribosyl-ATP pyrophosphohydrolase: QTA57_17470.
3. Phosphoribosyl-AMP => 5-(5-Phospho-D-ribosylaminoformimino)-1-(5-phosphoribosyl)-imidazole-4-carboxamide. Phosphoribosyl-AMP + H2O <=> 5-(5-Phospho-D-ribosylaminoformimino)-1-(5-phosphoribosyl)-imidazole-4-carboxamide (R04037, EC 3.5.4.19). Catalysed by phosphoribosyl-AMP cyclohydrolase: hisI (QTA57_14900).
4. 5-(5-Phospho-D-ribosylaminoformimino)-1-(5-phosphoribosyl)-imidazole-4-carboxamide <=> N-(5'-Phospho-D-1'-ribulosylformimino)-5-amino-1-(5''-phospho-D-ribosyl)-4-imidazolecarboxamide (R04640, EC 5.3.1.16). Catalysed by phosphoribosylformimino-5-aminoimidazole carboxamide ribotide isomerase: QTA57_01115, hisA (QTA57_17455).
5. N-(5'-Phospho-D-1'-ribulosylformimino)-5-amino-1-(5''-phospho-D-ribosyl)-4-imidazolecarboxamide => D-erythro-1-(Imidazol-4-yl)glycerol 3-phosphate. N-(5'-Phospho-D-1'-ribulosylformimino)-5-amino-1-(5''-phospho-D-ribosyl)-4-imidazolecarboxamide + L-Glutamine <=> D-erythro-1-(Imidazol-4-yl)glycerol 3-phosphate + 1-(5'-Phosphoribosyl)-5-amino-4-imidazolecarboxamide + L-Glutamate (R04558, EC 4.3.2.10). Catalysed by imidazole glycerol-phosphate synthase subunit HisF: QTA57_15685, hisF (QTA57_17465); imidazole glycerol-phosphate synthase subunit HisH: hisH (QTA57_15680), hisH (QTA57_17445).
6. D-erythro-1-(Imidazol-4-yl)glycerol 3-phosphate => 3-(Imidazol-4-yl)-2-oxopropyl phosphate. D-erythro-1-(Imidazol-4-yl)glycerol 3-phosphate <=> 3-(Imidazol-4-yl)-2-oxopropyl phosphate + H2O (R03457, EC 4.2.1.19). Catalysed by imidazoleglycerol-phosphate dehydratase: hisB (QTA57_17440).
7. 3-(Imidazol-4-yl)-2-oxopropyl phosphate <=> L-Histidinol phosphate. L-Histidinol phosphate + 2-Oxoglutarate <=> 3-(Imidazol-4-yl)-2-oxopropyl phosphate + L-Glutamate (R03243, EC 2.6.1.9). Catalysed by histidinol-phosphate aminotransferase: hisC (QTA57_02405).
8. L-Histidinol phosphate => L-Histidinol. Reaction R03013. No gene is listed for this step.
9. L-Histidinol => L-Histidinal. L-Histidinol + NAD+ <=> L-Histidinal + NADH + H+ (R03012, EC 1.1.1.23). Catalysed by histidinol dehydrogenase: hisD (QTA57_11135).
10. L-Histidinal => L-Histidine. L-Histidinal + H2O + NAD+ <=> L-Histidine + NADH + H+ (R01163, EC 1.1.1.23). Catalysed by histidinol dehydrogenase: hisD.

## Reaction sequence 2 (genes listed for only part of it)
1. L-Histidine => Urocanate. L-Histidine <=> Urocanate + Ammonia (R01168, EC 4.3.1.3). Catalysed by histidine ammonia-lyase: hutH (QTA57_10655).
2. Urocanate => 4-Imidazolone-5-propanoate. Reaction R02914. No gene is listed for this step.
3. 4-Imidazolone-5-propanoate => N-Formimino-L-glutamate. 4-Imidazolone-5-propanoate + H2O <=> N-Formimino-L-glutamate (R02288, EC 3.5.2.7). Catalysed by imidazolonepropionase: hutI (QTA57_10660).
4. N-Formimino-L-glutamate => N-Formyl-L-glutamate. N-Formimino-L-glutamate + H2O <=> N-Formyl-L-glutamate + Ammonia (R02286, EC 3.5.3.13). Catalysed by formimidoylglutamate deiminase: QTA57_10665.
5. N-Formyl-L-glutamate => L-Glutamate. Reaction R00525. No gene is listed for this step.

## Further reactions
  Imidazole-4-acetaldehyde => Imidazole-4-acetate. Imidazole-4-acetaldehyde + NAD+ + H2O <=> Imidazole-4-acetate + NADH + H+ (R04065, EC 1.2.1.3). Catalysed by aldehyde dehydrogenase (NAD+): QTA57_02000, QTA57_02065, QTA57_03950, QTA57_10130.

This pathway is Histidine metabolism - Fontisubflavum oceani.
KEGG pathway rhoc00340
Class: Metabolism > Amino acid metabolism
